Coenzyme metabolism > iron-sulfur cluster assembly machinery > mitochondrial ISC system > transfer phase > scaffold protein (ISC-A)
Brachypodium distachyon, MapMan bin assignment (PLAZA 5.0)

Identifier: 7.11.2.2.1
Parent bin: Coenzyme metabolism > iron-sulfur cluster assembly machinery > mitochondrial ISC system > transfer phase

Genes assigned to this bin (2):
- LOC100828527 (iron-sulfur assembly protein IscA-like 1, mitochondrial)
- LOC100829495 (iron-sulfur assembly protein IscA-like 3, mitochondrial)
